Brucella abortus 51311

Carbohydrate-active enzymes of this genome, by CAZy family (locus or protein name [GenBank protein]).
Taxonomy ID: 235
Lineage: cellular organisms; Bacteria; Pseudomonadati; Pseudomonadota; Alphaproteobacteria; Hyphomicrobiales; Brucellaceae; Brucella/Ochrobactrum group; Brucella; Brucella melitensis group
Glycoside Hydrolases (GH) in 18 proteins; GlycosylTransferases (GT) in 22 proteins; Carbohydrate Esterases (CE) in 3 proteins; Carbohydrate-Binding Modules (CBM) in 2 proteins

GH3 (1): NBW26_08645 (NagZ) [URR75155.1]
GH23 (3): NBW26_05975 [URR74699.1]; NBW26_02190 [URR76023.1]; NBW26_09745 [URR76733.1]
GH25 (2): NBW26_15710 [URR77019.1]; NBW26_05955 [URR74695.1]
GH26 (1): NBW26_15425 [URR76972.1]
GH73 (1): NBW26_00175 [URR75677.1]
GH102 (1): NBW26_03035 [URR76173.1]
GH103 (4): NBW26_02360 [URR76052.1]; NBW26_05950 [URR74694.1]; NBW26_12540 [URR77412.1]; NBW26_04210 [URR76385.1]
GH108 (2): NBW26_08135 [URR75077.1]; NBW26_08755 [URR75176.1]
GHnc (3): NBW26_12535 [URR77411.1]; NBW26_11905 [URR77300.1]; NBW26_07065 [URR74891.1]
GT2 (4): NBW26_11390 [URR75626.1]; NBW26_12790 [URR77459.1]; NBW26_12655 [URR77433.1]; NBW26_08380 [URR75107.1]
GT4 (5): NBW26_10305 [URR76739.1]; NBW26_05685 [URR76635.1]; NBW26_08145 [URR75079.1]; NBW26_09100 (fragment) [URR75236.1]; NBW26_10250 [URR75435.1]
GT19 (1): NBW26_07315 (LpxB) [URR74936.1]
GT25 (2): NBW26_05230 [URR76556.1]; NBW26_11270 [URR75605.1]
GT25+GT121 (1): NBW26_09880 [URR76735.1]
GT28 (1): NBW26_06030 (MurG) [URR74708.1]
GT30 (1): NBW26_13150 (WaaA) [URR77520.1]
GT32 (1): NBW26_07485 (fragment) [URR74970.1]
GT51 (3): NBW26_08470 [URR75123.1]; NBW26_04435 (MtgA) [URR76424.1]; NBW26_10040 [URR75398.1]
GTnc (2): NBW26_10955 (fragment) [URR75550.1]; NBW26_08150 [URR75080.1]
CE4 (1): NBW26_11150 (PuuE) [URR75583.1]
CE9 (1): NBW26_13685 (NagA) [URR77618.1]
CE11 (1): NBW26_06065 (LpxC) [URR74714.1]
CBM50 (2): NBW26_10720 [URR75508.1]; NBW26_08600 [URR75146.1]